# Slc41a2
Organism: Rattus norvegicus (translated from human by orthology)
Evidence: text mining, prediction, high-throughput screens or automatic expansion of pathway diagrams; not curated as such by hand
Identifier: D4A7D4

Text-mined or predicted regulation:
- Transcription factors without a cited paper, each regulates transcription of Slc41a2: A0A8I5ZMQ8, Egr1, Foxa1, Hnf4a, Mitf, Tfap2c [PAZAR, DoRothEA confidence D]; A0A8I6AKC1, A6HL66, Prdm1 [ReMap, DoRothEA confidence D]; Batf [ENCODE-proximal]; Cebpb, Jun, Jund [ENCODE-distal]; Fos [ENCODE-distal, PAZAR, DoRothEA confidence D]; Gata2 [JASPAR, PAZAR, DoRothEA confidence C]; Gata3 [HOCOMOCO, PAZAR, DoRothEA confidence C]